# Butanoate metabolism - Pedobacter mucosus
KEGG pathway pmuo00650
Organism: Pedobacter mucosus (Prokaryotes > Bacteria > Bacteroidota > Pedobacter)
Genes are placed on KEGG's reference pathway by orthology. The organism may not use every step.
Class: Metabolism > Carbohydrate metabolism

Reactions:
  Acetyl-CoA <=> Acetoacetyl-CoA. 2 Acetyl-CoA <=> CoA + Acetoacetyl-CoA (R00238, EC 2.3.1.9). Catalysed by acetyl-CoA C-acetyltransferase: LOK61_08295.
  (S)-3-Hydroxy-3-methylglutaryl-CoA => Acetoacetate + Acetyl-CoA. (S)-3-Hydroxy-3-methylglutaryl-CoA <=> Acetyl-CoA + Acetoacetate (R01360, EC 4.1.3.4). Catalysed by hydroxymethylglutaryl-CoA lyase: LOK61_11205.
  Acetoacetate <=> Acetoacetyl-CoA. Succinyl-CoA + Acetoacetate <=> Succinate + Acetoacetyl-CoA (R00410, EC 2.8.3.5). Catalysed by 3-oxoacid CoA-transferase subunit A: LOK61_08415; 3-oxoacid CoA-transferase subunit B: LOK61_08410.
  Succinate <=> Fumarate. Quinone + Succinate <=> Hydroquinone + Fumarate (R02164, EC 1.3.5.1). Catalysed by succinate dehydrogenase flavoprotein subunit: LOK61_03035, LOK61_19415; succinate dehydrogenase iron-sulfur subunit: LOK61_03040, LOK61_19410; succinate dehydrogenase cytochrome b subunit: LOK61_03030, LOK61_19420.
  Pyruvate => (S)-2-Acetolactate. (S)-2-Acetolactate + CO2 <=> 2 Pyruvate (R00226, EC 2.2.1.6). Catalysed by acetolactate synthase I/II/III large subunit: ilvB (LOK61_12790); acetolactate synthase I/III small subunit: ilvN (LOK61_12795).
  Crotonoyl-CoA => Butanoyl-CoA. Butanoyl-CoA + NAD+ <=> Crotonoyl-CoA + NADH + H+ (R01171, EC 1.3.1.44). Catalysed by enoyl-[acyl-carrier protein] reductase / trans-2-enoyl-CoA reductase (NAD+): LOK61_20040.
  Crotonoyl-CoA <=> (S)-3-Hydroxybutanoyl-CoA. (S)-3-Hydroxybutanoyl-CoA <=> Crotonoyl-CoA + H2O (R03026, EC 4.2.1.150). Catalysed by short-chain-enoyl-CoA hydratase: LOK61_17985.
  (S)-3-Hydroxybutanoyl-CoA <=> Acetoacetyl-CoA. (S)-3-Hydroxybutanoyl-CoA + NAD+ <=> Acetoacetyl-CoA + NADH + H+ (R01975, EC 1.1.1.35). Catalysed by 3-hydroxyacyl-CoA dehydrogenase: LOK61_15100.
  (S)-3-Hydroxybutanoyl-CoA <=> Acetoacetyl-CoA. (S)-3-Hydroxybutanoyl-CoA + NADP+ <=> Acetoacetyl-CoA + NADPH + H+ (R01976, EC 1.1.1.157). Catalysed by 3-hydroxybutyryl-CoA dehydrogenase: LOK61_06090.
